Vesicle trafficking > endocytic trafficking > ESCRT-mediated sorting > ESCRT-II complex
Actinidia chinensis, MapMan bin assignment (PLAZA 5.0)

Identifier: 22.4.1.2
Parent bin: Vesicle trafficking > endocytic trafficking > ESCRT-mediated sorting
Child terms with annotated genes: Vesicle trafficking > endocytic trafficking > ESCRT-mediated sorting > ESCRT-II complex > component VPS22 (2); Vesicle trafficking > endocytic trafficking > ESCRT-mediated sorting > ESCRT-II complex > component VPS25 (2); Vesicle trafficking > endocytic trafficking > ESCRT-mediated sorting > ESCRT-II complex > component VPS36 (1)

Vesicle trafficking > endocytic trafficking > ESCRT-mediated sorting > ESCRT-II complex > component VPS22 (2):
- Actinidia10725
- Actinidia35335

Vesicle trafficking > endocytic trafficking > ESCRT-mediated sorting > ESCRT-II complex > component VPS25 (2):
- Actinidia29284
- Actinidia01330

Vesicle trafficking > endocytic trafficking > ESCRT-mediated sorting > ESCRT-II complex > component VPS36 (1):
Actinidia17467
